One subsystem of EMBL GEMs Zunongwangia atlantica 22II14 10F7, a genome-scale metabolic model of Zunongwangia atlantica 22II14 10F7: 124 reactions and 106 genes.
The model file names no subsystems; reactions are grouped by the subsystem or pathway that their identifiers have in BiGG, VMH, KEGG or MetaCyc, so a group may be only a fragment of its pathway.

reaction | equation | compartment | EC | gene rule | PMID
4-amino-4-deoxychorismate synthase | Chorismate + L-Glutamine → 4-amino-4-deoxychorismate + L-Glutamate | cytosol | 2.6.1.85 | WP_084840231.1 and WP_084841457.1 | -
4-aminobenzoate synthase | 4-amino-4-deoxychorismate → 4-Aminobenzoate + H+ + Pyruvate | cytosol | 4.1.3.38 | WP_084842917.1 | -
Dihydropteroate synthase | 4-Aminobenzoate + 6-hydroxymethyl-dihydropterin pyrophosphate → Dihydropteroate + Diphosphate | cytosol | 2.5.1.15 | WP_084840857.1 | -
Dihydrofolate synthase | ATP + Dihydropteroate + L-Glutamate → ADP + 7,8-Dihydrofolate + H+ + Phosphate | cytosol | 6.3.2.17 | WP_084841261.1 | -
Dihydrofolate reductase | 7,8-Dihydrofolate + H+ + NADPH ⇌ NADP+ + 5,6,7,8-Tetrahydrofolate | cytosol | 1.5.1.3 | - | -
1-deoxy-D-xylulose 5-phosphate synthase | Glyceraldehyde 3-phosphate + H+ + Pyruvate → CO2 + 1-deoxy-D-xylulose 5-phosphate | cytosol | 2.2.1.7 | WP_084842426.1 | -
1-deoxy-D-xylulose reductoisomerase | 1-deoxy-D-xylulose 5-phosphate + H+ + NADPH → 2-C-methyl-D-erythritol 4-phosphate + NADP+ | cytosol | 1.1.1.267 | - | -
2-C-methyl-D-erythritol 4-phosphate cytidylyltransferase | 2-C-methyl-D-erythritol 4-phosphate + CTP + H+ → 4-(cytidine 5'-diphospho)-2-C-methyl-D-erythritol + Diphosphate | cytosol | 2.7.7.60 | - | -
4-(cytidine 5'-diphospho)-2-C-methyl-D-erythritol kinase | 4-(cytidine 5'-diphospho)-2-C-methyl-D-erythritol + ATP → 2-phospho-4-(cytidine 5'-diphospho)-2-C-methyl-D-erythritol + ADP + H+ | cytosol | 2.7.1.148 | - | -
2-C-methyl-D-erythritol 2,4-cyclodiphosphate synthase | 2-phospho-4-(cytidine 5'-diphospho)-2-C-methyl-D-erythritol → 2-C-methyl-D-erythritol 2,4-cyclodiphosphate + CMP | cytosol | 4.6.1.12 | - | -
2C-methyl-D-erythritol 2,4 cyclodiphosphate dehydratase | 2-C-methyl-D-erythritol 2,4-cyclodiphosphate + NADH → 1-hydroxy-2-methyl-2-(E)-butenyl 4-diphosphate + H2O + NAD+ | cytosol | - | WP_084842803.1 | -
1-hydroxy-2-methyl-2-(E)-butenyl 4-diphosphate reductase (dmpp) | H+ + 1-hydroxy-2-methyl-2-(E)-butenyl 4-diphosphate + NADH → Dimethylallyl diphosphate + H2O + NAD+ | cytosol | 1.17.1.2 | WP_084842811.1 | -
Dimethylallyltranstransferase | Dimethylallyl diphosphate + Isopentenyl diphosphate → Geranyl diphosphate + Diphosphate | cytosol | 2.5.1.1 | WP_084839737.1 or WP_084841243.1 | -
Geranyltranstransferase | Geranyl diphosphate + Isopentenyl diphosphate → Farnesyl diphosphate + Diphosphate | cytosol | 2.5.1.10 | WP_084839737.1 or WP_084841243.1 | -
Heme O synthase | Farnesyl diphosphate + H2O + Protoheme → Heme O + Diphosphate | cytosol | 2.5.1.- | WP_084842506.1 | -
Octaprenyl pyrophosphate synthase | Farnesyl diphosphate + 5 Isopentenyl diphosphate → All-trans-Octaprenyl diphosphate + 5 Diphosphate | cytosol | 2.5.1.90 | WP_084839737.1 | -
1,4-dihydroxy-2-naphthoate octaprenyltransferase | 1,4-Dihydroxy-2-naphthoate + All-trans-Octaprenyl diphosphate → 2-Demethylmenaquinone 8 + CO2 + H+ + Diphosphate | cytosol | - | WP_084840012.1 | -
S-adenosylmethione:2-demethylmenaquinone methyltransferase | 2-Demethylmenaquinone 8 + S-Adenosyl-L-methionine → S-Adenosyl-L-homocysteine + H+ + Menaquinone 8 | cytosol | - | WP_084840873.1 | -
1,4-dihydroxy-2-naphthoate octaprenyltransferase | 1,4-Dihydroxy-2-naphthoate + H+ + All-trans-Octaprenyl diphosphate → 2-Demethylmenaquinol 8 + CO2 + Diphosphate | cytosol | 2.5.1.74 | WP_084840012.1 | -
S-adenosylmethione:2-demthylmenaquinole methyltransferase (menaquinone 8) | 2-Demethylmenaquinol 8 + S-Adenosyl-L-methionine → S-Adenosyl-L-homocysteine + H+ + Menaquinol 8 | cytosol | 2.1.1.163 | WP_084840448.1 or WP_084840873.1 or WP_084840892.1 | -
Undecaprenyl diphosphate synthase | Farnesyl diphosphate + 8 Isopentenyl diphosphate → 8 Diphosphate + Undecaprenyl diphosphate | cytosol | 2.5.1, 2.5.1.31, 2.5.1. | WP_084842528.1 | -
Isopentenyl-diphosphate D-isomerase | Isopentenyl diphosphate ⇌ Dimethylallyl diphosphate | cytosol | 5.3.3.2 | WP_084839975.1 | -
1-hydroxy-2-methyl-2-(E)-butenyl 4-diphosphate reductase (ipdp) | H+ + 1-hydroxy-2-methyl-2-(E)-butenyl 4-diphosphate + NADH → H2O + Isopentenyl diphosphate + NAD+ | cytosol | 1.17.1.2 | WP_084842811.1 | -
Pyridoxine 5'-phosphate synthase | 1-deoxy-D-xylulose 5-phosphate + NAD+ + O-Phospho-4-hydroxy-L-threonine → CO2 + H+ + 2 H2O + NADH + Pyridoxine 5'-phosphate + Phosphate | cytosol | - | WP_084842269.1 and WP_084842531.1 | -
Pyridoxine 5'-phosphate oxidase | O2 + Pyridoxine 5'-phosphate → Hydrogen peroxide + Pyridoxal 5'-phosphate | cytosol | 1.4.3.5 | WP_084840762.1 or WP_084842786.1 | -
D-alanine transaminase | D-Alanine + Pyridoxal 5'-phosphate → Pyridoxamine 5'-phosphate + Pyruvate | cytosol | - | WP_084842686.1 | -
Hypothetical enyme | H2O + Pyridoxamine 5'-phosphate → Phosphate + Pyridoxamine | cytosol | 3.1.3.74 | - | -
Pyridoxamine 5'-phosphate oxidase | H2O + O2 + Pyridoxamine 5'-phosphate → Hydrogen peroxide + Ammonium + Pyridoxal 5'-phosphate | cytosol | 1.4.3.5 | WP_084840762.1 or WP_084842786.1 | -
Alanine transaminase | L-Alanine + Pyridoxal 5'-phosphate → Pyridoxamine 5'-phosphate + Pyruvate | cytosol | - | WP_084842686.1 | -
Pyridoxal 5-phosphate phosphatase | H2O + Pyridoxal 5'-phosphate → Phosphate + Pyridoxal | cytosol | 3.1.3.74 | WP_084839981.1 | -
Pyridoxal kinase | ATP + Pyridoxal → ADP + H+ + Pyridoxal 5'-phosphate | cytosol | 2.7.1.35 | - | -
Pyridoxine 5-phosphate phosphatase | H2O + Pyridoxine 5'-phosphate → Phosphate + Pyridoxine | cytosol | 3.1.3.74 | WP_084839981.1 | -
Thiazole phosphate synthesis | ATP + Dehydroglycine + 1-deoxy-D-xylulose 5-phosphate + H+ + IscS with bound sulfur + NADPH → 4-Methyl-5-(2-phosphoethyl)-thiazole + AMP + CO2 + 2 H2O + IscS sulfur acceptor protein + NADP+ + Diphosphate | cytosol | - | - | -
Thiamine-phosphate diphosphorylase | 2-Methyl-4-amino-5-hydroxymethylpyrimidine diphosphate + 4-Methyl-5-(2-phosphoethyl)-thiazole + H+ → Diphosphate + Thiamin monophosphate | cytosol | 2.5.1.3 | WP_084841518.1 or WP_084841519.1 or WP_084842241.1 or WP_084842242.1 | -
Thiamine-phosphate kinase | ATP + Thiamin monophosphate → ADP + Thiamine diphosphate | cytosol | 2.7.4.16 | WP_084841068.1 | -
2-oxoglutarate decarboxylase | 2-Oxoglutarate + H+ + Thiamine diphosphate → CO2 + Succinate semialdehyde-thiamin diphosphate anion | cytosol | 4.1.1.71 | - | -
2-succinyl-6-hydroxy-2,4-cyclohexadiene 1-carboxylate synthase | Isochorismate + Succinate semialdehyde-thiamin diphosphate anion → 2-Succinyl-6-hydroxy-2,4-cyclohexadiene-1-carboxylate + Pyruvate + Thiamine diphosphate | cytosol | - | WP_084840155.1 | -
O-succinylbenzoate-CoA synthase | 2-Succinyl-6-hydroxy-2,4-cyclohexadiene-1-carboxylate → H2O + O-Succinylbenzoate | cytosol | 4.2.1.113 | - | -
O-succinylbenzoate-CoA ligase | ATP + CoA + O-Succinylbenzoate → AMP + Diphosphate + O-Succinylbenzoyl-CoA | cytosol | 6.2.1.26 | WP_084840017.1 | -
Naphthoate synthase | O-Succinylbenzoyl-CoA → CoA + 1,4-Dihydroxy-2-naphthoate | cytosol | 4.1.3.36 | WP_084840150.1 or WP_084842234.1 | -
Acidphosphatase | 2 H2O + Thiamine diphosphate → H+ + 2 Phosphate + Thiamin | cytosol | 3.1.3.2 | - | -
ISC Cysteine desulfuration | L-Cysteine + IscS sulfur acceptor protein → L-Alanine + IscS with bound sulfur | cytosol | - | WP_084842833.1 | -
Glutamyl-tRNA synthetase | ATP + L-Glutamate + TRNA (Glu) → AMP + L-Glutamyl-tRNA(Glu) + Diphosphate | cytosol | 6.1.1.24 | WP_084841988.1 | -
Glutamyl-tRNA reductase | L-Glutamyl-tRNA(Glu) + H+ + NADPH → L-Glutamate 1-semialdehyde + NADP+ + TRNA (Glu) | cytosol | 1.2.1.70 | WP_084841909.1 | -
Glutamate-1-semialdehyde aminotransferase | L-Glutamate 1-semialdehyde ⇌ 5-Amino-4-oxopentanoate | cytosol | 5.4.3.8 | WP_084840357.1 | -
Porphobilinogen synthase | 2 5-Amino-4-oxopentanoate → H+ + 2 H2O + Porphobilinogen | cytosol | 4.2.1.24 | WP_084841918.1 | -
Hydroxymethylbilane synthase | H2O + 4 Porphobilinogen → Hydroxymethylbilane + 4 Ammonium | cytosol | 4.3.1.8 | WP_084841910.1 | -
Uroporphyrinogen-III synthase | Hydroxymethylbilane → H2O + Uroporphyrinogen III | cytosol | 4.2.1.75 | WP_084839717.1 | -
Uroporphyrinogen methyltransferase | 2 S-Adenosyl-L-methionine + Uroporphyrinogen III → 2 S-Adenosyl-L-homocysteine + Dihydrosirohydrochlorin + H+ | cytosol | 2.1.1.107 | WP_084839717.1 or WP_084839718.1 | -
Sirohydrochlorin dehydrogenase (NAD) | Dihydrosirohydrochlorin + NAD+ → H+ + NADH + Sirohydrochlorin | cytosol | 1.3.1.76 | WP_084839717.1 or WP_084839718.1 | -
Sirohydrochlorin ferrochelatase | Fe2+ + Sirohydrochlorin → 3 H+ + Siroheme | cytosol | 4.99.1.4 | WP_084839717.1 or WP_084839718.1 | -
Uroporphyrinogen decarboxylase (uroporphyrinogen III) | 4 H+ + Uroporphyrinogen III → 4 CO2 + Coproporphyrinogen III | cytosol | 4.1.1.37 | WP_084841912.1 | -
Coproporphyrinogen oxidase (O2 required) | Coproporphyrinogen III + 2 H+ + O2 → 2 CO2 + 2 H2O + Protoporphyrinogen IX | cytosol | 1.3.3.3 | WP_084840487.1 or WP_084841915.1 | -
Protoporphyrinogen oxidase (aerobic) | 1.5 O2 + Protoporphyrinogen IX → 3 H2O + Protoporphyrin | cytosol | 1.3.3.4 | WP_084839856.1 or WP_084841905.1 or WP_084842906.1 | -
Ferrochelatase | Fe2+ + Protoporphyrin → 2 H+ + Protoheme | cytosol | 4.99.1.1 | WP_084841907.1 | -
Protoporphyrinogen oxidase (anaerobic) | 3 Fumarate + Protoporphyrinogen IX → Protoporphyrin + 3 Succinate | cytosol | 1.3.3.4 | WP_084839856.1 | -
Oxygen Independent coproporphyrinogen-III oxidase | 2 S-Adenosyl-L-methionine + Coproporphyrinogen III → 2 CO2 + 2 5'-Deoxyadenosine + 2 L-Methionine + Protoporphyrinogen IX | cytosol | 1.3.99.22 | WP_084840073.1 | -
5'-deoxyadenosine nuclosidase | 5'-Deoxyadenosine + H2O → 5'-deoxyribose + Adenine | cytosol | - | - | -
O-Phospho-4-hydroxy-L-threonine:2-oxoglutarate aminotransferase | L-Glutamate + 2-Oxo-3-hydroxy-4-phosphobutanoate ⇌ 2-Oxoglutarate + O-Phospho-4-hydroxy-L-threonine | cytosol | 2.6.1.52 | - | -
4-Hydroxy-L-threonine synthase | H2O + O-Phospho-4-hydroxy-L-threonine → 4-Hydroxy-L-threonine + Phosphate | cytosol | 4.2.3.1 | WP_084840114.1 | -
4-Hydroxy-L-threonine kinase | 4-Hydroxy-L-threonine + ATP → ADP + H+ + O-Phospho-4-hydroxy-L-threonine | cytosol | 2.7.1 | - | -
4-amino-2-methyl-5-phosphomethylpyrimidine synthetase | 5-amino-1-(5-phospho-D-ribosyl)imidazole + H2O → 4-Amino-2-methyl-5-phosphomethylpyrimidine + 2 Formate + 4 H+ | cytosol | - | WP_084842243.1 | -
Phosphomethylpyrimidine kinase | 4-Amino-2-methyl-5-phosphomethylpyrimidine + ATP → 2-Methyl-4-amino-5-hydroxymethylpyrimidine diphosphate + ADP | cytosol | 2.7.4.7 | WP_084841518.1 | -
4-amino-2-methyl-5-phosphomethylpyrimidine synthetase | 5-amino-1-(5-phospho-D-ribosyl)imidazole + H2O + NAD+ → 4-Amino-2-methyl-5-phosphomethylpyrimidine + 2 Formate + 3 H+ + NADH | cytosol | - | WP_084842243.1 | -
Aspartate 1-decarboxylase | L-Aspartate + H+ → Beta-Alanine + CO2 | cytosol | 4.1.1.15 | WP_013073881.1 or WP_084841863.1 | -
Pantothenate synthase | Beta-Alanine + ATP + (R)-Pantoate → AMP + H+ + (R)-Pantothenate + Diphosphate | cytosol | 6.3.2.1 | WP_084841157.1 | -
Pantothenate kinase | ATP + (R)-Pantothenate → D-4'-Phosphopantothenate + ADP + H+ | cytosol | 2.7.1.33 | WP_084841681.1 or WP_084842543.1 | -
Phosphopantothenate-cysteine ligase | D-4'-Phosphopantothenate + CTP + L-Cysteine → N-((R)-4-Phosphopantothenoyl)-L-cysteine + CMP + H+ + Diphosphate | cytosol | 6.3.2.5 | WP_084839809.1 | -
Phosphopantothenoylcysteine decarboxylase | N-((R)-4-Phosphopantothenoyl)-L-cysteine + H+ → CO2 + Pantetheine 4'-phosphate | cytosol | 4.1.1.36 | WP_084839809.1 | -
Pantetheine-phosphate adenylyltransferase | ATP + H+ + Pantetheine 4'-phosphate → Dephospho-CoA + Diphosphate | cytosol | 2.7.7.3 | WP_084841443.1 | -
Dephospho-CoA kinase | ATP + Dephospho-CoA → ADP + CoA + H+ | cytosol | 2.7.1.24 | WP_084839815.1 | -
L-aspartate oxidase | L-Aspartate + O2 → H+ + Hydrogen peroxide + Iminoaspartate | cytosol | 1.4.3.16 | WP_084841116.1 | -
Quinolinate synthase | Dihydroxyacetone phosphate + Iminoaspartate → 2 H2O + Phosphate + Quinolinate | cytosol | 2.5.1.72 | WP_084841115.1 | -
Nicotinate-nucleotide diphosphorylase (carboxylating) | 2 H+ + 5-Phospho-alpha-D-ribose 1-diphosphate + Quinolinate → CO2 + Nicotinate D-ribonucleotide + Diphosphate | cytosol | 2.4.2.19 | WP_084840595.1 | -
Biotin synthase (ala-L producing) | L-Cysteine + Dethiobiotin → L-Alanine + Biotin + 2 H+ | cytosol | - | WP_084841179.1 | -
Biotin synthase | Dethiobiotin + 2 Sulfur ⇌ Biotin + Hydrogen sulfide | cytosol | 2.8.1.6 | - | -
Biotin synthase | S-Adenosyl-L-methionine + Dethiobiotin + Sulfur → Biotin + 5'-Deoxyadenosine + H+ + L-Methionine | cytosol | 2.8.1.6 | WP_084841179.1 | -
3,4-Dihydroxy-2-butanone-4-phosphate synthase | D-Ribulose 5-phosphate → 3,4-dihydroxy-2-butanone 4-phosphate + Formate + H+ | cytosol | 4.1.99.12 | WP_084840247.1 | -
Riboflavin synthase | 4-(1-D-Ribitylamino)-5-aminouracil + 3,4-dihydroxy-2-butanone 4-phosphate → 6,7-Dimethyl-8-(1-D-ribityl)lumazine + 2 H2O + Phosphate | cytosol | 2.5.1.78 | WP_084841697.1 or WP_084842270.1 or (WP_084841697.1 and WP_084842270.1) | -
Riboflavin synthase | 2 6,7-Dimethyl-8-(1-D-ribityl)lumazine → 4-(1-D-Ribitylamino)-5-aminouracil + Riboflavin | cytosol | 2.5.1.9 | WP_084841697.1 or (WP_084841697.1 and WP_084842270.1) | -
Flavin reductase | H+ + NADPH + Riboflavin → NADP+ + Reduced riboflavin | cytosol | 1.5.1.41 | WP_084841460.1 | -
Flavin reductase (NAD) | H+ + NADH + Riboflavin → NAD+ + Reduced riboflavin | cytosol | 1.5.1.41 | WP_084841460.1 | -
Riboflavin kinase | ATP + Riboflavin → ADP + FMN + H+ | cytosol | 2.7.1.26 | WP_084842410.1 | -
FMN adenylyltransferase | ATP + FMN + H+ → FAD + Diphosphate | cytosol | 2.7.7.2 | WP_084842410.1 | -
FMN reductase | FMN + H+ + NADH → Reduced FMN + NAD+ | cytosol | 1.5.1.42 | WP_084840730.1 | -
Erythrose 4-phosphate dehydrogenase | D-Erythrose 4-phosphate + H2O + NAD+ ⇌ 4-Phospho-D-erythronate + 2 H+ + NADH | cytosol | 1.2.1.72 | WP_084840205.1 or WP_084841420.1 | -
Erythronate 4-phosphate (4per) dehydrogenase | 4-Phospho-D-erythronate + NAD+ ⇌ H+ + NADH + 2-Oxo-3-hydroxy-4-phosphobutanoate | cytosol | 1.1.1.290 | WP_084842401.1 | -
GDP diphosphokinase | ATP + GDP → AMP + H+ + Guanosine 3',5'-bis(diphosphate) | cytosol | 2.7.6.5 | WP_084841715.1 | -
Guanosine-3',5'-bis(diphosphate) 3'-diphosphatase | H2O + Guanosine 3',5'-bis(diphosphate) → GDP + Diphosphate | cytosol | 3.1.7.2 | WP_084841726.1 | -
Glutathione oxidoreductase | Oxidized glutathione + H+ + NADPH ⇌ 2 Reduced glutathione + NADP+ | cytosol | 1.8.1.7 | WP_084841084.1 | -
Glutathione hydralase (periplasmic) | Reduced glutathione + H2O → Cys-Gly + L-Glutamate | periplasm | 3.4.19, 3.4.19.13 | WP_084840099.1 | -
GTP cyclohydrolase I | GTP + H2O → 2-Amino-4-hydroxy-6-(erythro-1,2,3-trihydroxypropyl)dihydropteridine triphosphate + Formate + H+ | cytosol | 3.5.4.16 | WP_084841391.1 or WP_084842109.1 | -
Dihydroneopterin triphosphate pyrophosphatase | 2-Amino-4-hydroxy-6-(erythro-1,2,3-trihydroxypropyl)dihydropteridine triphosphate + H2O → Dihydroneopterin monophosphate + H+ + Diphosphate | cytosol | 3.6.1.67 | WP_057482987.1 or WP_084839942.1 or WP_084840082.1 or WP_084841439.1 | -
Dihydroneopterin monophosphate dephosphorylase | Dihydroneopterin monophosphate + H2O → Dihydroneopterin + Phosphate | cytosol | 3.6.1.- | WP_057482987.1 or WP_084839942.1 or WP_084840082.1 | -
Dihydroneopterin aldolase reversible | Dihydroneopterin ⇌ 6-hydroxymethyl dihydropterin + Glycolaldehyde | cytosol | 4.1.2.25 | WP_084841993.1 or WP_084842693.1 | -
6-hydroxymethyl-dihydropterin pyrophosphokinase | 6-hydroxymethyl dihydropterin + ATP → 6-hydroxymethyl-dihydropterin pyrophosphate + AMP + H+ | cytosol | 2.7.6.3 | - | -
GTP cyclohydrolase II (25drapp) | GTP + 3 H2O → 2,5-Diamino-6-(ribosylamino)-4-(3H)-pyrimidinone 5'-phosphate + Formate + 2 H+ + Diphosphate | cytosol | 3.5.4.25 | WP_084840247.1 | -
Diaminohydroxyphosphoribosylaminopryrimidine deaminase (25drapp) | 2,5-Diamino-6-(ribosylamino)-4-(3H)-pyrimidinone 5'-phosphate + H+ + H2O → 5-Amino-6-(5'-phosphoribosylamino)uracil + Ammonium | cytosol | 3.5.4.26 | WP_084842909.1 | -
5-amino-6-(5-phosphoribosylamino)uracil reductase | 5-Amino-6-(5'-phosphoribosylamino)uracil + H+ + NADPH → 5-Amino-6-(5'-phosphoribitylamino)uracil + NADP+ | cytosol | 1.1.1.193 | WP_084842909.1 or (WP_084841697.1 and WP_084842270.1) | -
Pyrimidine phosphatase | 5-Amino-6-(5'-phosphoribitylamino)uracil + H2O → 4-(1-D-Ribitylamino)-5-aminouracil + Phosphate | cytosol | 3.1.3.- | WP_084841697.1 and WP_084842270.1 | -
GTP diphosphokinase | ATP + GTP → AMP + Guanosine 3'-diphosphate 5'-triphosphate + H+ | cytosol | 2.7.6.5 | WP_084841715.1 | -
Guanosine 3'-diphosphate 5'-triphosphate 3'-diphosphatase | Guanosine 3'-diphosphate 5'-triphosphate + H2O → GTP + Diphosphate | cytosol | 3.1.7.2 | WP_084841726.1 | -
Hydroxyethylthiazole kinase | 4-Methyl-5-(2-hydroxyethyl)-thiazole + ATP → 4-Methyl-5-(2-phosphoethyl)-thiazole + ADP + H+ | cytosol | 2.7.1.50 | WP_084841520.1 | -
Hydroxymethylpyrimidine kinase (ATP) | 4-Amino-5-hydroxymethyl-2-methylpyrimidine + ATP → 4-Amino-2-methyl-5-phosphomethylpyrimidine + ADP + H+ | cytosol | 2.7.1.49 | WP_084841518.1 | -
Isochorismate synthase | Chorismate ⇌ Isochorismate | cytosol | 5.4.4.2 | WP_084840156.1 | -
Lipoyl(octanoyl) transferase | H+ + Octanoyl-ACP (n-C8:0ACP) → Acyl carrier protein + Octanoate (protein bound) | cytosol | - | WP_084842582.1 | -
Lipoate synthase | [4Fe-4S] iron-sulfur cluster + 2 S-Adenosyl-L-methionine + H+ + NAD+ + Octanoate (protein bound) → [2Fe-2S] iron-sulfur cluster + 2 5'-Deoxyadenosine + 2 Fe2+ + Lipoate (protein bound) + 2 L-Methionine + NADH | cytosol | - | WP_084841421.1 | -
Biotin synthase | [2Fe-2S] iron-sulfur cluster + S-Adenosyl-L-methionine + Dethiobiotin → [2Fe-1S] desulfurated iron-sulfur cluster + Biotin + 5'-Deoxyadenosine + H+ + L-Methionine | cytosol | - | WP_084841179.1 | -
SUF [2Fe-2S] regeneration | [2Fe-1S] desulfurated iron-sulfur cluster + ATP + H2O + SufBCD scaffold complex + SufSE with bound sulfur → ADP + 5 H+ + Phosphate + SufBCD with bound [2Fe-2S] cluster + SufSE sulfur acceptor complex | cytosol | - | WP_084841061.1 and WP_084841062.1 and WP_084841063.1 and WP_084841065.1 and WP_084841237.1 | -
SUF [2Fe-2S] Synthesis II | ATP + FADH2 + 2 Fe2+ + H2O + SufBCD with bound [2Fe-2S] cluster + 2 SufSE with bound sulfur → ADP + FAD + 7 H+ + Phosphate + SufBCD with two bound [2Fe-2S] clusters + 2 SufSE sulfur acceptor complex | cytosol | - | - | -
SUF [4Fe-4S] Reduction | FADH2 + 2 H+ + SufBCD with two bound [2Fe-2S] clusters → FAD + SufBCD with bound [4Fe-4S] cluster | cytosol | - | WP_084841062.1 and WP_084841063.1 and WP_084841065.1 | -
SUF [4Fe-4S] Transfer | 4 H+ + SufBCD with bound [4Fe-4S] cluster → [4Fe-4S] iron-sulfur cluster + SufBCD scaffold complex | cytosol | - | - | -
SUF Cysteine desulfuration | L-Cysteine + SufSE sulfur acceptor complex → L-Alanine + SufSE with bound sulfur | cytosol | - | WP_084841061.1 and WP_084841237.1 | -
3-methyl-2-oxobutanoate hydroxymethyltransferase | 3-Methyl-2-oxobutanoate + H2O + 5,10-Methylenetetrahydrofolate → 2-Dehydropantoate + 5,6,7,8-Tetrahydrofolate | cytosol | 2.1.2.11 | WP_084840169.1 | -
2-dehydropantoate 2-reductase | 2-Dehydropantoate + H+ + NADPH → NADP+ + (R)-Pantoate | cytosol | 1.1.1.169 | WP_084840188.1 or WP_084841251.1 | -
NAD diphosphatase | H2O + NAD+ → AMP + 2 H+ + NMN | cytosol | 3.6.1.9 | WP_084842904.1 | -
Nicotinamide-nucleotide adenylyltransferase | ATP + H+ + NMN → NAD+ + Diphosphate | cytosol | 2.7.7.18 | WP_084843128.1 | -
NAD kinase | ATP + NAD+ → ADP + H+ + NADP+ | cytosol | 2.7.1.23 | WP_084842529.1 | -
NAD synthase (nh3) | ATP + Deamino-NAD+ + Ammonium → AMP + H+ + NAD+ + Diphosphate | cytosol | 6.3.1.5 | WP_084841358.1 or WP_084843407.1 | -
Nmn hydrolysis | H2O + NMN → Phosphate + N Ribosylnicotinamide C11H15N2O5 | extracellular space | 3.1.3.5 | WP_084839976.1 | -
Nicotinamidase | H2O + Nicotinamide → Nicotinate + Ammonium | cytosol | 3.5.1.19 | WP_084841876.1 | -
Nicotinic acid mononucleotide pyrophosphorylase | ATP + H2O + Nicotinate + 5-Phospho-alpha-D-ribose 1-diphosphate → ADP + Nicotinate D-ribonucleotide + Phosphate + Diphosphate | cytosol | 6.3.4.21 | WP_084841877.1 | -
Octanoate non-lipoylated apo domain ligase | ATP + H+ + Octanoate (n-C8:0) → AMP + Octanoate (protein bound) + Diphosphate | cytosol | - | WP_084840902.1 | -
Tyrosine lyase | S-Adenosyl-L-methionine + NADPH + L-Tyrosine → P-Cresol + 5'-Deoxyadenosine + Dehydroglycine + H+ + L-Methionine + NADP+ | cytosol | 4.1.99.19 | WP_084842240.1 | -

Subsystem: Cofactor and Prosthetic Group Biosynthesis